Target: Rhod
Organism: Rattus norvegicus (translated from human by orthology)
Evidence: text mining, prediction, high-throughput screens or automatic expansion of pathway diagrams; not curated as such by hand
Identifier: A0A8I5ZY60

Text-mined or predicted regulation:
- Transcription factors without a cited paper, each regulates transcription of Rhod: A0A8I5ZMQ8, Esr1, Foxa1, Gata2, Gata3, Hnf4a, Tfap2c [PAZAR, DoRothEA confidence D]; A0A8I5ZW83, A6HRJ3, A6K2T4, Mbd3, Snai2, Tfap2a [ReMap, DoRothEA confidence D]; Egr1 [JASPAR, PAZAR, DoRothEA confidence C]; Zkscan1 [HOCOMOCO, ReMap, DoRothEA confidence C]